Malonyl-CoA biosynthesis in Eremothecium sinecaudum

Class: Lipid metabolism. Proteins placed by automatic annotation (unreviewed entries).

Sub-pathway: malonyl-CoA from acetyl-CoA
Step 1 of 1: biotin carboxylase (EC 6.3.4.14); acetyl-CoA carboxylase (EC 6.4.1.2). Genes: AW171_hschr53408 (A0A0X8HTX8)
  N(6)-biotinyl-L-lysyl-[protein] + hydrogencarbonate + ATP = N(6)-carboxybiotinyl-L-lysyl-[protein] + ADP + phosphate + H(+) [RHEA:13501]
  hydrogencarbonate + acetyl-CoA + ATP = malonyl-CoA + ADP + phosphate + H(+) [RHEA:11308]
